Organism: Galemys pyrenaicus. Proteins placed by automatic annotation (unreviewed entries).

Other members. Genes: J0S82_015960 (A0A8J6A4E1), J0S82_019281 (A0A8J6A4Y3), J0S82_005932 (A0A8J6AHI2), J0S82_006752 (A0A8J6ATH9), J0S82_004210 (A0A8J6DFX6), J0S82_015697 (A0A8J6DR31)

Pathway: protein sumoylation (protein modification) in Galemys pyrenaicus.
